Glycogen metabolism in Takifugu bimaculatus

Class: Glycan biosynthesis. Proteins placed by automatic annotation (unreviewed entries).

Other members. Genes: fugu_002771 (A0A4Z2BET9), fugu_003193 (A0A4Z2BEU6), fugu_001874 (A0A4Z2BPQ4)
